AMP biosynthesis via de novo pathway in Arcanobacterium buesumense

Class: Purine metabolism. Proteins placed by automatic annotation (unreviewed entries).

Sub-pathway: AMP from IMP
Step 1 of 2: adenylosuccinate synthase (EC 6.3.4.4). Genes: purA (HC352_06075, A0A6H2EM24)
  IMP + L-aspartate + GTP = N(6)-(1,2-dicarboxyethyl)-AMP + GDP + phosphate + 2 H(+) [RHEA:15753]
Step 2 of 2: adenylosuccinate lyase (EC 4.3.2.2). Genes: HC352_06070 (A0A6H2EM16)
  N(6)-(1,2-dicarboxyethyl)-AMP = fumarate + AMP [RHEA:16853]
  (2S)-2-[5-amino-1-(5-phospho-beta-D-ribosyl)imidazole-4-carboxamido]succinate = 5-amino-1-(5-phospho-beta-D-ribosyl)imidazole-4-carboxamide + fumarate [RHEA:23920]
